RNA biosynthesis > RNA polymerase II-dependent transcription > transcription elongation > TFIIs transcription elongation factor
Durio zibethinus, MapMan bin assignment (PLAZA 5.0)

Identifier: 15.3.5.6
Parent bin: RNA biosynthesis > RNA polymerase II-dependent transcription > transcription elongation

Genes assigned to this bin (1):
- Duzib151G1136
